Organism: Rivularia PCC 7116, genome GCF_000316665.1 (Cyanobacteriota); 5 of 11 orthologous groups of one pathway present.

- SsnA, Cytosine deaminase (COG0402; EC 3.5.4.1): RIV7116_RS06905 (WP_015117565.1, 437 aa), RIV7116_RS13175 (WP_015118795.1, 465 aa)
  cytosine + H2O + H(+) = uracil + NH4(+)
- Upp, Uracil phosphoribosyltransferase (COG0035; EC 2.4.2.9): RIV7116_RS17445 (WP_015119625.1, 216 aa), RIV7116_RS20450 (WP_015120216.1, 210 aa)
  UMP + diphosphate = 5-phospho-alpha-D-ribose 1-diphosphate + uracil
- PyrR, Uracil phosphoribosyltransferase (COG2065; EC 2.4.2.9): RIV7116_RS22040 (WP_015120533.1, 180 aa)
  UMP + diphosphate = 5-phospho-alpha-D-ribose 1-diphosphate + uracil
- Udk, Uridine kinase (COG0572; EC 2.7.1.48): RIV7116_RS13710 (WP_015118896.1, 334 aa), RIV7116_RS32590 (WP_015122615.1, 319 aa)
  (1) uridine + ATP = UMP + ADP + H(+). (2) cytidine + ATP = CMP + ADP + H(+)
- URH1, Pyrimidine-specific ribonucleoside hydrolase (COG1957; EC 3.2.2.8): RIV7116_RS06890 (WP_015117562.1, 307 aa), RIV7116_RS19320 (WP_015119994.1, 323 aa)
  a pyrimidine ribonucleoside + H2O = a pyrimidine nucleobase + D-ribose
Not found in this genome: Cdd (COG0295), DeoA (COG0213), NrdB (COG0208), NrdA (COG0209), Tdk (COG1435), Udp (COG2820)

Pathway or system: Pyrimidine salvage.
